Phospholipid metabolism in Amedibacillus dolichus

Class: Lipid metabolism. Proteins placed by automatic annotation (unreviewed entries).

Member: acyl phosphate:glycerol-3-phosphate acyltransferase (EC 2.3.1.275). Genes: plsY (DWZ83_03550, A0A415PM96)
  an acyl phosphate + sn-glycerol 3-phosphate = a 1-acyl-sn-glycero-3-phosphate + phosphate [RHEA:34075]
